L-isoleucine biosynthesis in Streptococcus hillyeri

Class: Amino-acid biosynthesis. Proteins placed by automatic annotation (unreviewed entries).

Sub-pathway: 2-oxobutanoate from L-threonine
Step 1 of 1: threonine ammonia-lyase (EC 4.3.1.19). Genes: ilvA (EAF07_04830, A0A3L9DV49)
  L-threonine = 2-oxobutanoate + NH4(+) [RHEA:22108]

Sub-pathway: L-isoleucine from 2-oxobutanoate
Step 1 of 4: acetolactate synthase (EC 2.2.1.6). Genes: ilvN (EAF07_04815, A0A3L9DQ59), EAF07_04810 (A0A3L9DXU5)
  2 pyruvate + H(+) = (2S)-2-acetolactate + CO2 [RHEA:25249]
Step 2 of 4: ketol-acid reductoisomerase (NADP(+)) (EC 1.1.1.86); ketol-acid reductoisomerase [NAD(P)(+)] (EC 1.1.1.383). Genes: ilvC (EAF07_04820, A0A3L9DUM7)
  (2R)-2,3-dihydroxy-3-methylbutanoate + NADP(+) = (2S)-2-acetolactate + NADPH + H(+) [RHEA:22068]
  (2R,3R)-2,3-dihydroxy-3-methylpentanoate + NADP(+) = (S)-2-ethyl-2-hydroxy-3-oxobutanoate + NADPH + H(+) [RHEA:13493]
Step 3 of 4: dihydroxy-acid dehydratase (EC 4.2.1.9). Genes: ilvD (EAF07_05520, A0A3L9DSM7)
  (2R,3R)-2,3-dihydroxy-3-methylpentanoate = (S)-3-methyl-2-oxopentanoate + H2O [RHEA:27694]
  (2R)-2,3-dihydroxy-3-methylbutanoate = 3-methyl-2-oxobutanoate + H2O [RHEA:24809]
Step 4 of 4: branched-chain-amino-acid transaminase (EC 2.6.1.42). Genes: EAF07_02755 (A0A3L9DSR6)
  L-isoleucine + 2-oxoglutarate = (S)-3-methyl-2-oxopentanoate + L-glutamate [RHEA:24801]
  L-leucine + 2-oxoglutarate = 4-methyl-2-oxopentanoate + L-glutamate [RHEA:18321]
  L-valine + 2-oxoglutarate = 3-methyl-2-oxobutanoate + L-glutamate [RHEA:24813]
